# Lipid metabolism > fatty acid biosynthesis > citrate shuttle > cytosolic NADP-dependent malic enzyme

Organism: Elaeis guineensis
Source: MapMan bin assignment (PLAZA 5.0)

Genes assigned to this bin (2):
- p5.00_sc00001_p0141
- p5.00_sc00059_p0039

Identifier: 5.1.1.4
Parent bin: Lipid metabolism > fatty acid biosynthesis > citrate shuttle
